chitin degradation II (Vibrio)

Organism: Lactuca sativa
Source: LettuceCyc enzyme list, placed on PMN pathways by enzyme name (computationally predicted pathway/genome database)

Identifier: PWY-6902
Pathway class: Chitin Degradation; Glycan Pathways
Evidence in the reference record: computational

Summary (from the reference record of this pathway):
General Background Chitin is the second most abundant biologically produced polymer (cellulose is the most abundant). Chitin is found in the cell walls of fungi, yeast and green algae, as well as the exoskeletons of crustaceans (including planktonic types) and insects. In the marine environment chitin is an abundant polysaccharide that is a source of carbon and nitrogen for marine organisms. Its degradation by several genera of marine chitinolytic bacteria is part of the cycling of nutrients in ocean water. In addition to ocean water, chitinase genes have been identified in bacteria from freshwater and saline lakes, estuaries, and soil. Within bacteria, the ability to degrade chitin appears to be limited to the Proteobacteria, Bacteroidetes, Actinobacteria and Firmicutes (in [PMID 17933912] and reviewed in [PMID 21607543]). Some bacterial species have been shown to contain multiple chitinase genes to efficiently utilize different forms of chitin and some of its by-products [PMID 16535505]. Chitin degradation is also important in the terrestrial environment where it is degraded by chitinolytic enzymes in plants, fungi, insects and mammals, as well as other bacteria. The pathway shown here is the beginning of the chitin catabolic pathway as studied in the family Vibrionaceae (the later part of the pathway is described in chitin derivatives degradation. However, since the enzymes EC 3.2.1.14, chitinase and EC 3.2.1.52, β-N-acetylhexosaminidase are also found in many other organisms, this segment of the pathway is potentially present in a wide taxonomic range. About This Pathway The chitin catabolic pathway has been studied in species of the genus Vibrio [PMID 1761533, 11850417, 17933912, 19553519]. The proposed pathway shown here for Vibrio cholerae and Vibrio furnissii involves a core set of genes that appear to be conserved in members of the family Vibrionaceae. The predicted gene functions are based on a combination of biochemical evidence in Vibrio species, microarray expression data, experimental evidence, and bioinformatic predictions [PMID 17933912]. Overall, chitin utilization is a highly complex process that has been divided into several stages (sensing, attachment, extracellular degradation, uptake and catabolism) and involves many genes [PMID 14699052, 14983042]. The overall pathway spans the extracellular space, periplasm, and cytosol. This pathway shows reactions that can occur in the extracellular space and periplasm, as proposed and summarized in [PMID 17933912]. The cytosolic reactions are shown in pathway chitin derivatives degradation as indicated by the pathway link. Several extracellular chitinases break down the chitin polymer into chitodextrins greater than two residues in length (N-acetyl-D-glucosamine oligosaccharides, GlcNAcn) [PMID 9791107, 14983042, 16535505]. These oligosaccharides are transported into the periplasm via a specific outer membrane known as chitoporin [PMID 10913115]. Any GlcNAc monomers (N-acetyl-D-glucosamine) or GlcNAc dimers (N,N'-diacetylchitobiose) are believed to enter via nonspecific outer membrane porins (not shown) [PMID 17933912]. In the periplasm, chitodextrinases [PMID 8969204] and β-N-acetylglucosaminidases [PMID 8969205] degrade the GlcNAc oligosaccharides to monomers and dimers. The dimer (N,N'-diacetylchitobiose) is transported across the inner membrane into the cytosol by an ABC-type transporter (as shown in pathway chitin derivatives degradation) [PMID 14699052, 8969203, 17933912]. The monomer (N-acetyl-D-glucosamine) can be transported across the inner membrane into the cytosol with concomitant phosphorylation to N-acetyl-D-glucosamine 6-phosphate by a PTSGlcNAc transporter (as shown in pathway chitin derivatives degradation) [PMID 8969209, 14699052, 17933912]. The Vibrio furnissii GlcNAc/Glc PTS permease has been partially characterized [PMID 8969209]. Although not shown in this pathway, it has been suggested that because some forms of natural chitin can contain deacetylated residues (see chitin deacetylase and [PMID 16878976]) partially deacetylated chitooligosaccharides might also be found in the periplasm ([PMID 17933912]). For example, the disaccharide GlcNAc-GlcN (N-acetyl-β-D-glucosaminyl-(1→4)-D-glucosamine) was proposed to be catabolized in the periplasm by a deacetylase (VC1280) [PMID 17933912]. However, the VC1280 enzyme (see chitin oligosaccharide deacetylase) was shown by [PMID 17884842] to be secreted into the extracellular medium. It was specific for the penultimate GlcNAc moiety at the nonreducing end of chitooligosaccharides, but its action on substrate GlcNAc-GlcN was not experimentally tested. If the proposed product (GlcN)2 (chitobiose) is present in the periplasm, it could undergo PTS transport into the cytosol with concomitant phosphorylation [PMID 14983042, 17933912] as shown in pathway chitin derivatives degradation. Some other Vibrio species such as Vibrio parahaemolyticus and Vibrio alginolyticus, contain a gene that encodes an extracellular chitin disaccharide deacetylase, EC 3.5.1.105 (see chitin oligosaccharide deacetylase and chitin disaccharide deacetylase for these organisms, respectively). These enzymes hydrolyze the acetamide bond at the reducing end residue of N,N'-diacetylchitobiose (the major hydrolysis product of extracellular chitinase) to produce extracellular GlcNAc-GlcN (N-acetyl-β-D-glucosaminyl-(1→4)-D-glucosamine). This latter compound has been shown in Vibrio parahaemolyticus to be a specific inducer of chitinolytic enzyme synthesis and also a chemotactic attractant in these organisms [PMID 19553519, 21575022]. Carnivorous Plants A few plants have specialized their physiology to consume and digest insects as a source of nutrients [PMID 20009546]. Several species of carnivorous plants are known, including Nepenthes, popularly known as the pitcher plant. These plants produce pitchers, specialized morphological adaptations geared to trap, retain and digest insects [PMID 21135573]. The pitchers contain a highly acidic fluid rich in digestive enzymes. Studies have shown that when a prey is trapped the pH in the pitcher fluid drops due to the activity of proton pumps [PMID 11525511]. Several enzymes have been reported in the pitcher fluid, including β-D-xylosidase, β-1,3-glucanase and chitinases. The chitinases are essential for the degradation of the hard chitin exteriors of the insect prey [PMID 18183948].

Reaction steps:
1. chitin + H2O => 2 chitodextrin (EC 3.2.1.14; 3.2.1.14-RXN)
   enzyme: endochitinase, encoded by LSAT_1_V5_GN_4_56561, LSAT_1_V5_GN_2_29401, LSAT_1_V5_GN_4_56621, LSAT_1_V5_GN_2_134460, LSAT_1_V5_GN_2_60380, LSAT_1_V5_GN_2_134540, LSAT_1_V5_GN_4_56741, LSAT_1_V5_GN_5_2381, LSAT_1_V5_GN_6_114620, LSAT_1_V5_GN_3_124481, LSAT_1_V5_GN_7_10560, LSAT_1_V5_GN_6_114640, LSAT_1_V5_GN_7_10600, LSAT_1_V5_GN_3_125440, LSAT_1_V5_GN_3_124741, LSAT_1_V5_GN_3_125180, LSAT_1_V5_GN_3_124781, LSAT_1_V5_GN_8_78921, LSAT_1_V5_GN_8_79101, LSAT_1_V5_GN_9_21421, LSAT_1_V5_GN_8_56941, LSAT_1_V5_GN_8_59300, LSAT_1_V5_GN_8_79001, LSAT_1_V5_GN_8_56981, LSAT_1_V5_GN_8_79061, LSAT_1_V5_GN_9_57201, LSAT_1_V5_GN_8_111541, LSAT_1_V5_GN_8_78981, LSAT_1_V5_GN_9_11660, LSAT_1_V5_GN_8_57000, LSAT_1_V5_GN_4_56721, LSAT_1_V5_GN_4_56681, LSAT_1_V5_GN_2_29361, LSAT_1_V5_GN_2_133681
2. a chitodextrin [out] => a chitodextrin [in] (TRANS-RXN-323)
   no enzyme is linked to this step in the database
3. a chitodextrin + n H2O => n N,N'-diacetylchitobiose + N,N',N''-triacetylchitotriose (EC 3.2.1.202; RXN-12623)
   no enzyme is linked to this step in the database
4. N,N',N''-triacetylchitotriose + H2O => N,N'-diacetylchitobiose + N-acetyl-D-glucosamine (EC 3.2.1.52; RXN-12626)
   no enzyme is linked to this step in the database
5. N,N'-diacetylchitobiose + H2O => 2 N-acetyl-D-glucosamine (EC 3.2.1.52; RXN-12625)
   no enzyme is linked to this step in the database
   follows step 3

Genes (34): LSAT_1_V5_GN_4_56561, LSAT_1_V5_GN_2_29401, LSAT_1_V5_GN_4_56621, LSAT_1_V5_GN_2_134460, LSAT_1_V5_GN_2_60380, LSAT_1_V5_GN_2_134540, LSAT_1_V5_GN_4_56741, LSAT_1_V5_GN_5_2381, LSAT_1_V5_GN_6_114620, LSAT_1_V5_GN_3_124481, LSAT_1_V5_GN_7_10560, LSAT_1_V5_GN_6_114640, LSAT_1_V5_GN_7_10600, LSAT_1_V5_GN_3_125440, LSAT_1_V5_GN_3_124741, LSAT_1_V5_GN_3_125180, LSAT_1_V5_GN_3_124781, LSAT_1_V5_GN_8_78921, LSAT_1_V5_GN_8_79101, LSAT_1_V5_GN_9_21421, LSAT_1_V5_GN_8_56941, LSAT_1_V5_GN_8_59300, LSAT_1_V5_GN_8_79001, LSAT_1_V5_GN_8_56981, LSAT_1_V5_GN_8_79061, LSAT_1_V5_GN_9_57201, LSAT_1_V5_GN_8_111541, LSAT_1_V5_GN_8_78981, LSAT_1_V5_GN_9_11660, LSAT_1_V5_GN_8_57000, LSAT_1_V5_GN_4_56721, LSAT_1_V5_GN_4_56681, LSAT_1_V5_GN_2_29361, LSAT_1_V5_GN_2_133681
